Spermidine biosynthesis in Stackebrandtia albiflava

Class: Amine and polyamine biosynthesis. Proteins placed by automatic annotation (unreviewed entries).

Sub-pathway: spermidine from putrescine
Step 1 of 1: spermidine synthase (EC 2.5.1.16). Genes: speE (LX16_3954, A0A562UY46)
  S-adenosyl 3-(methylsulfanyl)propylamine + putrescine = S-methyl-5'-thioadenosine + spermidine + H(+) [RHEA:12721]
